Pathway: beta-Lactam resistance - Moraxella ovis
KEGG pathway moi01501
Organism: Moraxella ovis (Prokaryotes > Bacteria > other Gammaproteobacteria > Moraxella)
Derived from the reference map by orthology, which does not show that the pathway is active here.
Class: Human Diseases > Drug resistance: antimicrobial

Interactions and regulation (reference wiring, genes placed by orthology)
- beta-Lactam antibiotics inhibits MOVS_02495 [mrcA], MOVS_00975 [ftsI] and the complex of MOVS_05860 [acrB]/MOVS_09710 [acrB] + MOVS_05865 [acrA]/MOVS_09715 [acrA] + MOVS_07175 [tolC].
- beta-Lactam antibiotics indirectly activates MOVS_04580 [ampG] and oppB group (oppB, MOVS_00190 [oppA], MOVS_03270 [oppA], MOVS_06275 [oppA], MOVS_06265 [oppC], MOVS_06260 [oppF]).
- oppB group indirectly activates MOVS_01540 [nagZ].
- MOVS_04580 [ampG] indirectly activates MOVS_01540 [nagZ].

Genes
- MOVS_04580: MFS transporter [K08218]
- MOVS_01540: beta-hexosaminidase [K01207; EC 3.2.1.52]
- MOVS_00190: peptide ABC transporter substrate-binding protein [K15580]
- MOVS_03270: peptide ABC transporter substrate-binding protein [K15580]
- MOVS_06275: peptide ABC transporter substrate-binding protein [K15580]
- oppB (MOVS_06270): oligopeptide transporter permease [K15581]
- MOVS_06265: peptide ABC transporter permease [K15582]
- MOVS_06260: microcin ABC transporter ATP-binding protein [K10823]
- MOVS_05865: membrane protein [K03585]
- MOVS_09715: hypothetical protein [K03585]
- MOVS_05860: multidrug transporter [K18138]
- MOVS_09710: ACR/RND family transmembrane transporter [K18138]
- MOVS_07175: secretion protein [K12340]
- MOVS_02495: penicillin-binding protein 1A [K05366; EC 2.4.99.28, 3.4.16.4]
- MOVS_00975: peptidoglycan synthetase [K03587; EC 3.4.16.4]
